MapMan bin: Cellular respiration > tricarboxylic acid cycle
Species: Populus trichocarpa
Database: MapMan bin assignment (PLAZA 5.0)
Identifier: 2.3
Parent bin: Cellular respiration
Child terms with annotated genes: Cellular respiration > tricarboxylic acid cycle > citrate synthase (1); Cellular respiration > tricarboxylic acid cycle > aconitase (4); Cellular respiration > tricarboxylic acid cycle > isocitrate dehydrogenase heterodimer (6); Cellular respiration > tricarboxylic acid cycle > 2-oxoglutarate dehydrogenase complex (7); Cellular respiration > tricarboxylic acid cycle > succinyl-CoA ligase heterodimer (5); Cellular respiration > tricarboxylic acid cycle > succinate dehydrogenase complex (13); Cellular respiration > tricarboxylic acid cycle > fumarase (1); Cellular respiration > tricarboxylic acid cycle > mitochondrial NAD-dependent malate dehydrogenase (3); Cellular respiration > tricarboxylic acid cycle > mitochondrial NAD-dependent malic enzyme (4)

Cellular respiration > tricarboxylic acid cycle > citrate synthase (1):
LOC18094999

Cellular respiration > tricarboxylic acid cycle > aconitase (4):
- LOC18099133 (aconitate hydratase 1)
- LOC18101054 (aconitate hydratase 1)
- LOC18103734 (aconitate hydratase, cytoplasmic)
- LOC7468501 (aconitate hydratase, cytoplasmic)

Cellular respiration > tricarboxylic acid cycle > isocitrate dehydrogenase heterodimer (6):
- LOC7480450 (isocitrate dehydrogenase [NAD] regulatory subunit 1, mitochondrial)
- LOC7460050 (isocitrate dehydrogenase [NAD] regulatory subunit 1, mitochondrial)
- LOC18100179 (isocitrate dehydrogenase [NAD] catalytic subunit 5, mitochondrial)
- LOC7483082 (isocitrate dehydrogenase [NAD] regulatory subunit 1, mitochondrial)
- LOC7486486 (isocitrate dehydrogenase [NAD] catalytic subunit 5, mitochondrial)
- LOC18098135 (isocitrate dehydrogenase [NAD] regulatory subunit 1, mitochondrial)

Cellular respiration > tricarboxylic acid cycle > 2-oxoglutarate dehydrogenase complex (7):
- LOC7468509 (dihydrolipoyllysine-residue succinyltransferase component of 2-oxoglutarate dehydrogenase complex 2, mitochondrial)
- LOC7469804 (uncharacterized LOC7469804)
- LOC7471086 (dihydrolipoyl dehydrogenase 2, mitochondrial)
- LOC7478711 (dihydrolipoyllysine-residue succinyltransferase component of 2-oxoglutarate dehydrogenase complex 2, mitochondrial)
- LOC7483625 (dihydrolipoyllysine-residue succinyltransferase component of 2-oxoglutarate dehydrogenase complex 2, mitochondrial)
- LOC7489590 (uncharacterized LOC7489590)
- Potri.010G151400

Cellular respiration > tricarboxylic acid cycle > succinyl-CoA ligase heterodimer (5):
LOC18103612, LOC7454042, LOC7455712, LOC7474514, LOC7486370

Cellular respiration > tricarboxylic acid cycle > succinate dehydrogenase complex (13):
LOC18104919, LOC112324084, LOC18109388, LOC7470248, LOC7457586, LOC7457745, LOC7460089, LOC7470787, LOC18103771, LOC18099284, LOC7456195, LOC7453829, LOC7473170

Cellular respiration > tricarboxylic acid cycle > fumarase (1):
- LOC7487804 (fumarate hydratase 1, mitochondrial)

Cellular respiration > tricarboxylic acid cycle > mitochondrial NAD-dependent malate dehydrogenase (3):
LOC7471892, LOC7456259, LOC112326012

Cellular respiration > tricarboxylic acid cycle > mitochondrial NAD-dependent malic enzyme (4):
LOC18105029 LOC7483786 LOC7494056 LOC7496944
